GDP-L-fucose biosynthesis via de novo pathway in Anisakis simplex

Class: Nucleotide-sugar biosynthesis. Proteins placed by automatic annotation (unreviewed entries).

Other members. Genes: ASIM_LOCUS14241 (A0A3P6R892)
